A KEGG organism pathway
Organism: Syntrophotalea carbinolica (Prokaryotes > Bacteria > Thermodesulfobacteriota > Syntrophotalea)
Projected from a reference pathway through KEGG orthologs, so not all of it need apply to this organism.

Reaction sequence 1
1. Malonyl-[acyl-carrier protein] => Malonyl-[acp] methyl ester. S-Adenosyl-L-methionine + Malonyl-[acyl-carrier protein] <=> S-Adenosyl-L-homocysteine + Malonyl-[acp] methyl ester (R09543, EC 2.1.1.197). Catalysed by malonyl-CoA O-methyltransferase: bioC (Pcar_1663).
2. Malonyl-[acp] methyl ester => 3-Ketoglutaryl-[acp] methyl ester. Malonyl-[acp] methyl ester + Malonyl-[acyl-carrier protein] <=> 3-Ketoglutaryl-[acp] methyl ester + CO2 + Acyl-carrier protein (R10115, EC 2.3.1.179, 2.3.1.41). Catalysed by 3-oxoacyl-[acyl-carrier-protein] synthase I: fabF-4 (Pcar_2650), fabB (Pcar_2666); 3-oxoacyl-[acyl-carrier-protein] synthase II: fabF-2 (Pcar_1440), Pcar_2649, fabF-3 (Pcar_2664).
3. 3-Ketoglutaryl-[acp] methyl ester => 3-Hydroxyglutaryl-[acp] methyl ester. 3-Ketoglutaryl-[acp] methyl ester + NADPH + H+ <=> 3-Hydroxyglutaryl-[acp] methyl ester + NADP+ (R10116, EC 1.1.1.100). Catalysed by 3-oxoacyl-[acyl-carrier protein] reductase: fabG-2 (Pcar_1438), fabG-4 (Pcar_2667).
4. 3-Hydroxyglutaryl-[acp] methyl ester => Enoylglutaryl-[acp] methyl ester. 3-Hydroxyglutaryl-[acp] methyl ester <=> Enoylglutaryl-[acp] methyl ester + H2O (R10117, EC 4.2.1.59). Catalysed by 3-hydroxyacyl-[acyl-carrier-protein] dehydratase: fabZ-2 (Pcar_1254), fabZ-3 (Pcar_2655).
5. Enoylglutaryl-[acp] methyl ester => Glutaryl-[acp] methyl ester. Enoylglutaryl-[acp] methyl ester + NADPH + H+ <=> Glutaryl-[acp] methyl ester + NADP+ (R10118, EC 1.3.1.10). Catalysed by enoyl-[acyl-carrier protein] reductase I: fabI (Pcar_2044).
6. Glutaryl-[acp] methyl ester => 3-Ketopimeloyl-[acp] methyl ester. Glutaryl-[acp] methyl ester + Malonyl-[acyl-carrier protein] <=> 3-Ketopimeloyl-[acp] methyl ester + CO2 + Acyl-carrier protein (R10119, EC 2.3.1.179, 2.3.1.41). Catalysed by 3-oxoacyl-[acyl-carrier-protein] synthase I: fabF-4, fabB; 3-oxoacyl-[acyl-carrier-protein] synthase II: fabF-2, Pcar_2649, fabF-3.
7. 3-Ketopimeloyl-[acp] methyl ester => 3-Hydroxypimeloyl-[acp] methyl ester. 3-Ketopimeloyl-[acp] methyl ester + NADPH + H+ <=> 3-Hydroxypimeloyl-[acp] methyl ester + NADP+ (R10120, EC 1.1.1.100). Catalysed by 3-oxoacyl-[acyl-carrier protein] reductase: fabG-2, fabG-4.
8. 3-Hydroxypimeloyl-[acp] methyl ester => Enoylpimeloyl-[acp] methyl ester. 3-Hydroxypimeloyl-[acp] methyl ester <=> Enoylpimeloyl-[acp] methyl ester + H2O (R10121, EC 4.2.1.59). Catalysed by 3-hydroxyacyl-[acyl-carrier-protein] dehydratase: fabZ-2, fabZ-3.
9. Enoylpimeloyl-[acp] methyl ester => Pimeloyl-[acyl-carrier protein] methyl ester. Enoylpimeloyl-[acp] methyl ester + NADPH + H+ <=> Pimeloyl-[acyl-carrier protein] methyl ester + NADP+ (R10122, EC 1.3.1.10). Catalysed by enoyl-[acyl-carrier protein] reductase I: fabI.
10. Pimeloyl-[acyl-carrier protein] methyl ester => Pimeloyl-[acyl-carrier protein]. Pimeloyl-[acyl-carrier protein] methyl ester + H2O <=> Pimeloyl-[acyl-carrier protein] + Methanol (R09725, EC 3.1.1.85). Catalysed by pimeloyl-[acyl-carrier protein] methyl ester esterase: bioH (Pcar_1664).

Reaction sequence 2
1. Pimeloyl-[acyl-carrier protein] => 8-Amino-7-oxononanoate. Pimeloyl-[acyl-carrier protein] + L-Alanine <=> 8-Amino-7-oxononanoate + Acyl-carrier protein + CO2 (R10124, EC 2.3.1.47). Catalysed by 8-amino-7-oxononanoate synthase: bioF (Pcar_1665).
2. New starting compound: Pimeloyl-CoA => 8-Amino-7-oxononanoate. Pimeloyl-CoA + L-Alanine <=> 8-Amino-7-oxononanoate + CoA + CO2 (R03210, EC 2.3.1.47). Catalysed by 8-amino-7-oxononanoate synthase: bioF.
3. 8-Amino-7-oxononanoate => 7,8-Diaminononanoate. S-Adenosyl-L-methionine + 8-Amino-7-oxononanoate <=> S-Adenosyl-4-methylthio-2-oxobutanoate + 7,8-Diaminononanoate (R03231, EC 2.6.1.62). Catalysed by adenosylmethionine---8-amino-7-oxononanoate aminotransferase: bioA (Pcar_1460).
4. 7,8-Diaminononanoate => Dethiobiotin. ATP + 7,8-Diaminononanoate + CO2 <=> ADP + Orthophosphate + Dethiobiotin (R03182, EC 6.3.3.3). Catalysed by dethiobiotin synthetase: bioD (Pcar_1459).
5. Dethiobiotin => Biotin. Dethiobiotin + Sulfur donor + 2 S-Adenosyl-L-methionine + 2 e- + 2 H+ <=> Biotin + 2 L-Methionine + 2 5'-Deoxyadenosine (R01078, EC 2.8.1.6). Catalysed by biotin synthase: bioB (Pcar_1458), hydE-3 (Pcar_1607), hydE-2 (Pcar_1632), hydE-1 (Pcar_1722).

Further reactions
Pimelate => Pimeloyl-CoA. ATP + Pimelate + CoA <=> AMP + Diphosphate + Pimeloyl-CoA (R03209, EC 6.2.1.14). Catalysed by 6-carboxyhexanoate--CoA ligase: bioW (Pcar_1666).
8-Amino-7-(carboxyamino)nonanoate => Dethiobiotin. 8-Amino-7-(carboxyamino)nonanoate + ATP <=> Dethiobiotin + ADP + Orthophosphate (R12934, EC 6.3.3.3). Catalysed by dethiobiotin synthetase: bioD.
Biotin => Biotinyl-5'-AMP. ATP + Biotin <=> Diphosphate + Biotinyl-5'-AMP (R01074, EC 6.3.4.15). Catalysed by BirA family transcriptional regulator, biotin operon repressor / biotin---[acetyl-CoA-carboxylase] ligase: birA (Pcar_1971).
Biotinyl-5'-AMP => Holo-[carboxylase]. Biotinyl-5'-AMP + Apo-[carboxylase] <=> AMP + Holo-[carboxylase] (R05145, EC 6.3.4.15). Catalysed by BirA family transcriptional regulator, biotin operon repressor / biotin---[acetyl-CoA-carboxylase] ligase: birA.

This pathway is Biotin metabolism - Syntrophotalea carbinolica.
KEGG pathway pca00780
Class: Metabolism > Metabolism of cofactors and vitamins

Modules complete in this genome
Biotin biosynthesis, pimeloyl-ACP/CoA => biotin (M00123)
Pimeloyl-ACP biosynthesis, BioC-BioH pathway, malonyl-ACP => pimeloyl-ACP (M00572)
Biotin biosynthesis, BioW pathway, pimelate => pimeloyl-CoA => biotin (M00577)
